One subsystem of AGORA2 Microbacterium paraoxydans 77MFTsu3 2, a genome-scale metabolic model of Microbacterium paraoxydans 77MFTsu3 2, version 2.01: 26 reactions and 21 genes.
Reactions are grouped by the subsystem they have in other AGORA2 strains.

1. 5-dehydro-D-gluconate reductase, EC 1.1.1.69
   5-Dehydro-D-gluconate + H+ + NADPH <=> D-gluconate + NADP+  (cytoplasm)
   Genes: g.29982.CDS.2735
   MetaNetX MNXR7181

2. gluconokinase, EC 2.7.1.12
   ATP + D-gluconate => 6-Phospho-D-gluconate + ADP + H+  (cytoplasm)
   Genes: g.29982.CDS.2965 or g.29982.CDS.2965
   Rhea 19436; KEGG R01737; MetaNetX MNXR100390

3. 6-phosphogluconate dehydratase, EC 4.2.1.12
   6-Phospho-D-gluconate => 2-Dehydro-3-deoxy-D-gluconate 6-phosphate + H2O  (cytoplasm)
   MetaNetX MNXR1874

4. 2-dehydro-3-deoxy-phosphogluconate aldolase, EC 4.1.2.14
   2-Dehydro-3-deoxy-D-gluconate 6-phosphate => Glyceraldehyde 3-phosphate + Pyruvate  (cytoplasm)

5. 2-Deoxy-D-ribose-5-phosphate acetaldehyde-lyase, EC 4.1.2.4
   2-deoxy-D-ribose 5-phosphate(2-) <=> Acetaldehyde + Glyceraldehyde 3-phosphate  (cytoplasm)
   Genes: g.29982.CDS.3267
   MetaNetX MNXR50871

6. Transaldolase, EC 2.2.1.2
   Glyceraldehyde 3-phosphate + Sedoheptulose 7-phosphate <=> D-Erythrose 4-phosphate + D-Fructose 6-phosphate  (cytoplasm)
   Genes: 1151126.3.1038_41.peg
   KEGG R01827; MetaNetX MNXR104715

7. Sedoheptulose 1,7-bisphosphate D-glyceraldehyde-3-phosphate-lyase, EC 4.1.2.13
   Sedoheptulose 1,7-bisphosphate <=> Dihydroxyacetone phosphate + D-Erythrose 4-phosphate  (cytoplasm)
   Genes: g.29982.CDS.2277
   MetaNetX MNXR2186

8. Transketolase, EC 2.2.1.1
   D-Erythrose 4-phosphate + D-xylulose 5-phosphate(2-) <=> D-Fructose 6-phosphate + Glyceraldehyde 3-phosphate  (cytoplasm)
   Genes: 1151126.3.1039_42.peg
   KEGG R01830; MetaNetX MNXR104869

9. Transketolase, EC 2.2.1.1
   alpha-D-Ribose 5-phosphate + D-xylulose 5-phosphate(2-) <=> Glyceraldehyde 3-phosphate + Sedoheptulose 7-phosphate  (cytoplasm)
   Genes: 1151126.3.1039_42.peg
   MetaNetX MNXR104868

10. ATPSedoheptulose 7-phosphate 1-phosphotransferase, EC 2.7.1.11
   ATP + Sedoheptulose 7-phosphate => ADP + H+ + Sedoheptulose 1,7-bisphosphate  (cytoplasm)
   Genes: g.29982.CDS.3348
   MetaNetX MNXR4174

11. Phosphogluconate Dehydrogenase, EC 1.1.1.351, 1.1.1.44
   6-Phospho-D-gluconate + NADP+ => CO2 + NADPH + D-ribulose 5-phosphate(2-)  (cytoplasm)
   Genes: 1151126.3.2931_18.peg
   Rhea 10119; KEGG R01528; MetaNetX MNXR100389

12. Ribulose 5-Phosphate 3-Epimerase, EC 5.1.3.1
   D-ribulose 5-phosphate(2-) <=> D-xylulose 5-phosphate(2-)  (cytoplasm)
   Genes: g.29982.CDS.1040 or g.29982.CDS.3476
   KEGG R01529; MetaNetX MNXR104083

13. Ribose-5-Phosphate Isomerase, EC 5.3.1.6
   alpha-D-Ribose 5-phosphate <=> D-ribulose 5-phosphate(2-)  (cytoplasm)
   Genes: 1151126.3.1963_40.peg or 1151126.3.2557_40.peg
   MetaNetX MNXR104084

14. arabinose isomerase, EC 5.3.1.3
   D-Arabinose <=> D-ribulose  (cytoplasm)

15. D-Ribulokinase, EC 2.7.1.47
   ATP + D-ribulose => ADP + H+ + D-ribulose 5-phosphate(2-)  (cytoplasm)
   Genes: g.29982.CDS.2677

16. beta-D-Glucose-6-phosphateNADP+ 1-oxoreductase, EC 1.1.1.49
   beta-D-glucose 6-phosphate + NADP+ <=> 6-phospho-D-glucono-1,5-lactone + H+ + NADPH  (cytoplasm)
   Genes: 1151126.3.1037_46.peg or 1151126.3.2132_46.peg
   MetaNetX MNXR2456

17. 6-Phosphogluconolactonase, EC 3.1.1.31
   6-phospho-D-glucono-1,5-lactone + H2O => 6-Phospho-D-gluconate + H+  (cytoplasm)
   Genes: 1151126.3.1035_31.peg
   Rhea 12559; KEGG R02035; MetaNetX MNXR102539

18. glucose 6-phosphate dehydrogenase
   D-Glucose 6-phosphate + NADP+ => 6-phospho-D-glucono-1,5-lactone + H+ + NADPH  (cytoplasm)
   Genes: 1151126.3.1037_46.peg or 1151126.3.2132_46.peg

19. Glucose dehydrogenase (ubiquinone-8 as acceptor)
   D-glucose [extracellular] + H2O [extracellular] + Ubiquinone-8 [cytoplasm] => D-gluconate [extracellular] + H+ [extracellular] + Ubiquinol-8 [cytoplasm]
   MetaNetX MNXR94190

20. L-idonate 5-dehydrogenase, EC 1.1.1.264
   5-Dehydro-D-gluconate + H+ + NADH <=> L-Idonate + NAD+  (cytoplasm)
   Genes: g.29982.CDS.2849 or g.29982.CDS.2849
   MetaNetX MNXR21918

21. L-indonate 5-dehydrogenase (NADP), EC 1.1.1.264
   5-Dehydro-D-gluconate + H+ + NADPH => L-Idonate + NADP+  (cytoplasm)
   Genes: g.29982.CDS.2849 or g.29982.CDS.2849
   MetaNetX MNXR6719

22. Phosphopentomutase, EC 5.4.2.-, 5.4.2.2, 5.4.2.7
   alpha-D-Ribose 1-phosphate <=> alpha-D-Ribose 5-phosphate  (cytoplasm)
   Genes: g.29982.CDS.1336
   MetaNetX MNXR103115

23. Phosphoribosylpyrophosphate Synthetase, EC 2.7.6.1
   ATP + alpha-D-Ribose 5-phosphate <=> AMP + H+ + 5-Phospho-alpha-D-ribose 1-diphosphate  (cytoplasm)
   Genes: g.29982.CDS.202 or g.29982.CDS.2477
   MetaNetX MNXR103215

24. Ribokinase, EC 2.7.1.15
   ATP + D-ribose => ADP + H+ + alpha-D-Ribose 5-phosphate  (cytoplasm)
   MetaNetX MNXR103431

25. L-ribulokinase (L-ribulose), EC 2.7.1.16
   ATP + L-Ribulose => ADP + H+ + L-Ribulose 5-phosphate  (cytoplasm)
   Genes: g.29982.CDS.2677
   MetaNetX MNXR5448

26. Xylulokinase, EC 2.7.1.17
   ATP + D-xylulose => ADP + H+ + D-xylulose 5-phosphate(2-)  (cytoplasm)
   Genes: g.29982.CDS.953
   KEGG R01639; MetaNetX MNXR105255

Genes: g.29982.CDS.2735, g.29982.CDS.3267, g.29982.CDS.2277, 1151126.3.1037_46.peg, 1151126.3.2132_46.peg, 1151126.3.2931_18.peg, g.29982.CDS.2965, g.29982.CDS.2849, g.29982.CDS.3348, 1151126.3.1035_31.peg, g.29982.CDS.1336, g.29982.CDS.202, g.29982.CDS.2477, g.29982.CDS.2677, g.29982.CDS.1040, g.29982.CDS.3476, 1151126.3.1963_40.peg, 1151126.3.2557_40.peg, 1151126.3.1038_41.peg, 1151126.3.1039_42.peg, g.29982.CDS.953

Subsystem: Pentose phosphate pathway